Organism: Zea mays M37W
Source: MaizeGDB_E2P2_M37W E2P2 pathway table (computationally predicted pathway/genome database)

Reactions in order:
1. S-adenosyl-L-methionine + (2S)-naringenin => (2S)-sakuranetin + S-adenosyl-L-homocysteine + H+ (EC 2.1.1.232)
   enzyme: naringenin 7-O-methyltransferase, encoded by Zm00032ab417320

Genes (1): Zm00032ab417320

This is the pathway sakuranetin biosynthesis

Identifier: PWY-5116
Pathway class: Flavanone Biosynthesis; Flavonoid Phytoalexin Biosynthesis
Linked pathways: (2S)-naringenin -> flavonoid biosynthesis
Expected taxonomic range: Magnoliopsida
Expected taxonomic range: Magnoliopsida
References: PMID 15388982, 12596847, 10803956, 10975503, 9013895, 15907692, 12943774, 8987602, 8651913, 10814825, 12576658

Summary (from the reference record of this pathway):
General background: Sakuranetin (5,4'-dihydroxy-7-methoxyflavanone), an flavonoid phytoalexin belongs to a biosynthetic diverse group of compounds involved in the self-defense system of rice against fungal attacks. Besides the phenylpropanoid derivative sakuranetin the other phytoalexins of importance in rice are diterpenes (diterpene phytoalexins precursors biosynthesis) such as momilactone A, oryzalexin A and phytocassane A [PMID 15388982]. The antifungal activity of sakuranetin against Magnaporthe grisea (anamorph, Pyricularia oryzae) the agent of blast, a fungal rice disease causing yield losses up to 50% worldwide was significantly higher than its direct precursor naringenin. Sakuranetin is a highly inducible compound being formed after UV-irradiation [PMID 12596847], methionine application and wounding [PMID 10803956], jasmonic acid, CuCl2 and the phytotoxin coronatine [PMID 10975503], treatment with (-)-enantiomers of jasmonate-amino acid-conjugates, e.g. (-)-jasmonoyl-L-phenylalanine [PMID 9013895] and after fungal infection [PMID 12596847] [PMID 15907692]. However, sakuranetin is not restricted to rice and has also been found in other plants executing a similar function as a phytoalexin [PMID 12943774]. About the pathway: Sakuranetin is catalyzed by the naringenin 7-O-methyltransferase from naringenin using S-adenosyl-L-methionine as methyl group donor. The 7-O-methylation has been discussed as the fungi-toxic principle since naringenin itself does not exhibit mentionable anti-fungal activities. It has been demonstrated that introducing a methyl group to the 7-O-position of the flavonoid A-ring of potential phytoalexins such as apigeninidin considerably increased the fungicidal activity [PMID 8987602]. The naringenin 7-O-methyltransferase (NOMT) catalyzing the formation of sakuranetin has been purified from Oryza sativa and characterized with regard to physical properties and kinetic parameters [PMID 8651913] [PMID 10814825]. Besides naringenin other flavanones such as luteolin and apigenin (see luteolin biosynthesis) were accepted as substrates with comparable turnover rates but isoflavanones, dihydroflavonols and phenylpropanoid acids, e.g. caffeic acid were not [PMID 10814825]. The degradation of sakuranetin has been far less investigated. The metabolism of sakuranetin by the filamentous fungi Cunninghamella elegans yielded both naringenin and its 4'-sulfate derivative indicating that the fungus is able to demethylate at the 7-O-position of the flavanone A ring followed by sulfation of the 4'-position in ring B [PMID 12576658].
